Organism: Eremothecium sinecaudum. Proteins placed by automatic annotation (unreviewed entries).

Sub-pathway: sulfite from sulfate
Step 2 of 3: adenylyl-sulfate kinase (EC 2.7.1.25). Genes: AW171_hschr2429 (A0A120K112)
  adenosine 5'-phosphosulfate + ATP = 3'-phosphoadenylyl sulfate + ADP + H(+) [RHEA:24152]

Pathway: hydrogen sulfide biosynthesis (sulfur metabolism) in Eremothecium sinecaudum.
